A KEGG organism pathway
Organism: Georgenia sp. TF02-10 (Prokaryotes > Bacteria > Actinomycetota > Georgenia)
Genes are placed on KEGG's reference pathway by orthology. The organism may not use every step.
Only part of this genome's gene assignments is listed here.

[Reaction sequence 1 (genes listed for only part of it)]
1. L-Glutamate => L-Glutamyl-tRNA(Glu). tRNA(Glu) + L-Glutamate + ATP <=> L-Glutamyl-tRNA(Glu) + Diphosphate + AMP (R05578, EC 6.1.1.17). Catalysed by glutamyl-tRNA synthetase: gltX (MF406_12990).
2. L-Glutamyl-tRNA(Glu) => (S)-4-Amino-5-oxopentanoate. Reaction R04109.
3. (S)-4-Amino-5-oxopentanoate => 5-Aminolevulinate. Reaction R02272.
4. 5-Aminolevulinate => Porphobilinogen. 2 5-Aminolevulinate <=> Porphobilinogen + 2 H2O (R00036, EC 4.2.1.24). Catalysed by porphobilinogen synthase: hemB (MF406_17940).
5. Porphobilinogen => Hydroxymethylbilane. 4 Porphobilinogen + H2O <=> Hydroxymethylbilane + 4 Ammonia (R00084, EC 2.5.1.61). Catalysed by hydroxymethylbilane synthase: hemC (MF406_17930).
6. Hydroxymethylbilane => Uroporphyrinogen III. Reaction R03165.
7. Uroporphyrinogen III => Coproporphyrinogen III. Uroporphyrinogen III <=> Coproporphyrinogen III + 4 CO2 (R03197, EC 4.1.1.37). Catalysed by uroporphyrinogen decarboxylase: hemE (MF406_17915).
8. Coproporphyrinogen III => Protoporphyrinogen IX. Reaction R03220 or R06895.
9. Protoporphyrinogen IX => Protoporphyrin. Protoporphyrinogen IX + 3 Quinone <=> Protoporphyrin + 3 Hydroquinone (R09489, EC 1.3.5.3). Catalysed by menaquinone-dependent protoporphyrinogen oxidase: MF406_07335.
10. Protoporphyrin => Heme. Reaction R00310.

[Further reactions]
- Uroporphyrinogen I => Coproporphyrinogen I. Uroporphyrinogen I <=> Coproporphyrinogen I + 4 CO2 (R04972, EC 4.1.1.37). Catalysed by uroporphyrinogen decarboxylase: hemE.
- Bilirubin beta-diglucuronide => D-Urobilinogen. Bilirubin beta-diglucuronide + 2 H2O + 3 Reduced acceptor <=> D-Urobilinogen + 2 D-Glucuronate + 3 Acceptor (R04979, EC 3.2.1.31). Catalysed by beta-glucuronidase: MF406_08210.

Name of this pathway: Porphyrin metabolism - Georgenia sp. TF02-10
KEGG pathway gew00860
Class: Metabolism > Metabolism of cofactors and vitamins
